Organism: Microbacterium saperdae. Proteins placed by automatic annotation (unreviewed entries).

Sub-pathway: FAD from FMN
Step 1 of 1: FAD synthase (EC 2.7.7.2); riboflavin kinase (EC 2.7.1.26). Genes: FB560_2137 (A0A543BNR5)
  FMN + ATP + H(+) = FAD + diphosphate [RHEA:17237]
  riboflavin + ATP = FMN + ADP + H(+) [RHEA:14357]

Pathway: FAD biosynthesis (cofactor biosynthesis) in Microbacterium saperdae.
